Organism: Fusarium vanettenii 77-13-4. Proteins placed by automatic annotation (unreviewed entries).

Sub-pathway: prephenate from chorismate
Step 1 of 1: chorismate mutase (EC 5.4.99.5). Genes: NECHADRAFT_91158 (C7Z4Q5)
  chorismate = prephenate [RHEA:13897]

Pathway: prephenate biosynthesis (metabolic intermediate biosynthesis) in Fusarium vanettenii 77-13-4.
